Organism: Mycobacterium dioxanotrophicus. Proteins placed by automatic annotation (unreviewed entries).

Other members. Genes: BTO20_16615 (A0A1Y0C458), BTO20_16620 (A0A1Y0C4B3), BTO20_21555 (A0A1Y0C6D3), BTO20_21550 (A0A1Y0C6D5)

Pathway: poly-(R)-3-hydroxybutanoate biosynthesis (biopolymer metabolism) in Mycobacterium dioxanotrophicus.
